Non-homologous end-joining - Clavelina lepadiformis (light-bulb sea squirt)
KEGG pathway clep03450
Organism: Clavelina lepadiformis (light-bulb sea squirt) (Eukaryotes > Animals > other Chordates > Tunicates)
The steps and any description are KEGG's general ones. This genome's genes are matched to them by orthology.
Only part of this genome's gene assignments is listed here.
Class: Genetic Information Processing > Replication and repair

Nonhomologous end joining (NHEJ) eliminates DNA double-strand breaks (DSBs) by direct ligation. NHEJ involves binding of the KU heterodimer to double-stranded DNA ends, recruitment of DNA-PKcs (MRX complex in yeast), processing of ends, and recruitment of the DNA ligase IV (LIG4)-XRCC4 complex, which brings about ligation. A recent study shows that bacteria accomplish NHEJ using just two proteins (Ku and DNA ligase), whereas eukaryotes require many factors. NHEJ repairs DSBs at all stages of the cell cycle, bringing about the ligation of two DNA DSBs without the need for sequence homology, and so is error-prone.

## Genes
143459587: DNA-directed DNA/RNA polymerase mu-like [K03513; EC 2.7.7.7]
143463166: flap endonuclease-1 [K04799; EC 3.1.-.-]
143459686: DNA-repair protein XRCC4 [K10886]
143448275: non-homologous end-joining factor 1 [K10980]
